A KEGG organism pathway
Organism: Mucilaginibacter jinjuensis (Prokaryotes > Bacteria > Bacteroidota > Mucilaginibacter)
The steps and any description are KEGG's general ones. This genome's genes are matched to them by orthology.

[Genes]
PQO05_25215: anthranilate synthase component I family protein [K01657; EC 4.1.3.27]
PQO05_25220: aminodeoxychorismate/anthranilate synthase component II [K01658; EC 4.1.3.27]
PQO05_11405: long-chain fatty acid--CoA ligase [K01897; EC 6.2.1.3]
PQO05_16635: long-chain fatty acid--CoA ligase [K01897; EC 6.2.1.3]
PQO05_07615: glycosyl hydrolase [K01218; EC 3.2.1.78]
ribD (PQO05_15340): bifunctional diaminohydroxyphosphoribosylaminopyrimidine deaminase/5-amino-6-(5-phosphoribosylamino)uracil reductase RibD [K11752; EC 3.5.4.26, 1.1.1.193]
PQO05_11550: efflux transporter outer membrane subunit [K18139]
PQO05_16805: efflux transporter outer membrane subunit [K18139]
secDF (PQO05_09320): protein translocase subunit SecDF [K12257]
secE (PQO05_07715): preprotein translocase subunit SecE [K03073]
secG (PQO05_02755): preprotein translocase subunit SecG [K03075]
secY (PQO05_03670): preprotein translocase subunit SecY [K03076]
yajC (PQO05_09245): preprotein translocase subunit YajC [K03210]
secA (PQO05_02905): preprotein translocase subunit SecA [K03070; EC 7.4.2.8]
ftsY (PQO05_21270): signal recognition particle-docking protein FtsY [K03110]
ffh (PQO05_00095): signal recognition particle protein [K03106; EC 3.6.5.4]
PQO05_17730: phospholipase C, phosphocholine-specific [K01114; EC 3.1.4.3]

The pathway described above: Quorum sensing - Mucilaginibacter jinjuensis
KEGG pathway mjj02024
Class: Cellular Processes > Cellular community - prokaryotes
